Pathway: Two-component system - Simiduia litorea
KEGG pathway slio02020
Organism: Simiduia litorea (Prokaryotes > Bacteria > other Gammaproteobacteria > Simiduia)
Derived from the reference map by orthology, which does not show that the pathway is active here.
Only part of this genome's gene assignments is listed here.
Class: Environmental Information Processing > Signal transduction

Interactions and regulation (reference wiring, genes placed by orthology):
- Key: -> activation, -| inhibition, => induced expression, =| repressed expression, --- binding, -+- dissociation, ..> indirect effect, -/- lost interaction, ... state change.
- Orthophosphate is linked to phoR (relation type not given)
- phoR -> phoB (phosphorylation)
- phoB => R50072_10310 [ALP]
- Nitrate/Nitrite is linked to narX (relation type not given)
- narX -> narL (phosphorylation)
- narL => R50072_10990 [narG]; narH; narI
- Magnesium cation is linked to R50072_20890 [phoQ] (relation type not given)
- R50072_20890 [phoQ] -> R50072_20900 [phoP] (phosphorylation)
- Polymyxin B is linked to R50072_20890 [phoQ] (relation type not given)
- creC -> creB (phosphorylation)
- csrA_1/csrA_2 => R50072_18420 [barA]
- R50072_18420 [barA] -> uvrY (phosphorylation)
- Nitrogen is linked to ntrB (relation type not given)
- ntrB -> ntrC (phosphorylation)
- ntrC => glnA/R50072_18490 [glnA]/R50072_27480 [glnA]
- R50072_05780 [pilS] -> pilR (phosphorylation)
- the complex of pilJ + R50072_35700 [chpA] -> pilG; pilH (phosphorylation)
- cheR -> R50072_35180 [mcp] (methylation)
- algZ -> R50072_01490 [algR] (phosphorylation)
- fleQ => R50072_18870 [flrB]
- R50072_18870 [flrB] -> fleR (phosphorylation)
- flgM -| fliA

Genes:
- R50072_10990: nitrate reductase subunit alpha [K00370; EC 1.7.5.1, 1.7.99.-]
- narH (R50072_11000): (GenBank) nitrate reductase subunit beta [K00371; EC 1.7.5.1, 1.7.99.-]
- narI (R50072_11020): (GenBank) respiratory nitrate reductase subunit gamma [K00374; EC 1.7.5.1, 1.7.99.-]
- ccoN (R50072_30390): cytochrome c oxidase cbb3-type subunit I [K00404; EC 7.1.1.9]
- ccoO (R50072_30380): cytochrome c oxidase cbb3-type subunit II [K00405]
- ccoP (R50072_30360): cytochrome c oxidase cbb3-type subunit III [K00406]
- petA (R50072_09600): ubiquinol-cytochrome c reductase iron-sulfur subunit [K00411; EC 7.1.1.8]
- cheR (R50072_19640): chemotaxis protein methyltransferase CheR [K00575; EC 2.1.1.80]
- R50072_03290: acetyl-CoA C-acetyltransferase [K00626; EC 2.3.1.9]
- R50072_08430: acetyl-CoA C-acetyltransferase [K00626; EC 2.3.1.9]
- R50072_09780: acetyl-CoA C-acetyltransferase [K00626; EC 2.3.1.9]
- R50072_14300: acetyl-CoA C-acetyltransferase [K00626; EC 2.3.1.9]
- R50072_14310: acetyl-CoA C-acetyltransferase [K00626; EC 2.3.1.9]
- R50072_23330: acetyl-CoA C-acetyltransferase [K00626; EC 2.3.1.9]
- R50072_10310: alkaline phosphatase [K01077; EC 3.1.3.1]
- R50072_18490: glutamine synthetase [K01915; EC 6.3.1.2]
- R50072_27480: glutamine synthetase [K01915; EC 6.3.1.2]
- glnA (R50072_32760): glutamate--ammonia ligase [K01915; EC 6.3.1.2]
- R50072_05250: hypothetical protein [K01991]
- R50072_24660: substrate-binding domain-containing protein [K02040]
- R50072_39300: PstS family phosphate ABC transporter substrate-binding protein [K02040]
- dnaA (R50072_00010): chromosomal replication initiator protein [K02313]
- flgM (R50072_19670): negative regulator of flagellin synthesis FlgM [K02398]
- fliA (R50072_19120): RNA polymerase sigma factor FliA [K02405]
- R50072_18780: hypothetical protein [K02406]
- R50072_19170: flagellar motor protein [K02556]
- pomA (R50072_34760): (GenBank) flagellar motor protein PomA [K02556]
- pilG (R50072_35750): twitching motility two-component system response regulator PilG [K02657]
- pilH (R50072_35740): twitching motility two-component system response regulator PilH [K02658]
- pilJ (R50072_35720): twitching motility protein PilJ [K02660]
- pilR (R50072_05770): two-component system, NtrC family, response regulator PilR [K02667]
- R50072_05780: ATP-binding protein [K02668; EC 2.7.13.3]
- R50072_35180: methyl-accepting chemotaxis protein [K03406]
- R50072_19150: chemotaxis protein CheA [K03407; EC 2.7.13.3]
- csrA_1 (R50072_13450): carbon storage regulator [K03563]
- csrA_2 (R50072_13490): carbon storage regulator [K03563]
- mucD (R50072_18350): serine protease Do [K04771; EC 3.4.21.107]
- R50072_35700: hypothetical protein [K06596]
- R50072_25200: FecR domain-containing protein [K07165]
- R50072_27690: FecR family protein [K07165]
- phoR (R50072_39180): (GenBank) phosphate regulon sensor histidine kinase PhoR [K07636; EC 2.7.13.3]
- R50072_20890: ATP-binding protein [K07637; EC 2.7.13.3]
- R50072_15540: ATP-binding protein [K07640; EC 2.7.13.3]
- creC (R50072_06450): (GenBank) two-component system sensor histidine kinase CreC [K07641; EC 2.7.13.3]
- R50072_20960: ATP-binding protein [K07642; EC 2.7.13.3]
- phoB (R50072_39170): two-component system, OmpR family, phosphate regulon response regulator PhoB [K07657]
- R50072_20900: response regulator transcription factor [K07660]
- creB (R50072_06440): two-component system, OmpR family, catabolic regulation response regulator CreB [K07663]
- narX (R50072_10980): (GenBank) nitrate/nitrite two-component system sensor histidine kinase NarX [K07673; EC 2.7.13.3]
- R50072_18420: ATP-binding protein [K07678; EC 2.7.13.3]
- narL (R50072_10950): two-component system, NarL family, nitrate/nitrite response regulator NarL [K07684]
- uvrY (R50072_16850): two-component system, NarL family, invasion response regulator UvrY [K07689]
- ntrB (R50072_32780): (GenBank) two-component system sensor histidine kinase NtrB [K07708; EC 2.7.13.3]
- ntrC (R50072_32790): two-component system, NtrC family, nitrogen regulation response regulator GlnG [K07712]
- cbrB (R50072_29190): two-component system, NtrC family, response regulator HydG [K07713]
- R50072_07160: CusA\/CzcA family heavy metal efflux RND transporter [K07787]
- R50072_07150: efflux RND transporter periplasmic adaptor subunit [K07798]
- algZ (R50072_01480): (GenBank) alginate biosynthesis two-component system sensor histidine kinase AlgZ [K08082; EC 2.7.13.3]
- R50072_01490: LytTR family DNA-binding domain-containing protein [K08083]
- R50072_25150: ABC transporter permease [K09696]
- R50072_25140: ATP-binding cassette domain-containing protein [K09697; EC 7.2.2.4]
- crp (R50072_31080): CRP/FNR family transcriptional regulator, cyclic AMP receptor protein [K10914]
- fleQ (R50072_18860): sigma-54 dependent transcriptional regulator, flagellar regulatory protein [K10941]
- R50072_18870: ATP-binding protein [K10942; EC 2.7.13.3]
- fleR (R50072_18880): two-component system, response regulator FlrC [K10943]
- R50072_33770: TRAP transporter substrate-binding protein [K11688]
- dctP (R50072_39340): (GenBank) TRAP transporter substrate-binding protein DctP [K11688]
- R50072_33780: TRAP transporter small permease [K11689]
- R50072_39310: TRAP transporter small permease subunit [K11689]
- R50072_33790: TRAP transporter large permease subunit [K11690]
- R50072_39320: TRAP transporter large permease subunit [K11690]
- R50072_36060: TolC family outer membrane protein [K12340]
- R50072_05870: ATP-binding protein [K15011; EC 2.7.13.3]
- R50072_19400: hypothetical protein [K20973; EC 2.7.13.3]
- hsbR (R50072_18970): two-component system, HptB-dependent secretion and biofilm response regulator [K20977]
- R50072_16820: hypothetical protein [K25307; EC 3.1.3.48]
